MapMan bin: Protein homeostasis > proteolysis > cysteine-type peptidase activities > C50-class protease separase (AESP)
Species: Daucus carota
Database: MapMan bin assignment (PLAZA 5.0)
Identifier: 19.4.1.6
Parent bin: Protein homeostasis > proteolysis > cysteine-type peptidase activities

Genes assigned to this bin (1):
- DCAR_005626
